Myo-inositol degradation into D-glucuronate in Wolfiporia cocos MD-104 SS10

Class: Polyol metabolism. Proteins placed by automatic annotation (unreviewed entries).

Sub-pathway: D-glucuronate from myo-inositol
Step 1 of 1: inositol oxygenase (EC 1.13.99.1). Genes: WOLCODRAFT_139788 (A0A2H3JBZ2)
  myo-inositol + O2 = D-glucuronate + H2O + H(+) [RHEA:23696]
